Purine salvage in Candidatus Arthromitus SFB-mouse-Japan

Genome GCF_000270205.1 (Clostridia); 3 of 5 orthologous groups present.

- DeoD, Purine-nucleoside phosphorylase (COG0813; EC 2.4.2.1): SFBM_RS01940 (WP_005807004.1, 233 aa)
- Apt, Adenine/guanine phosphoribosyltransferases (COG0503; EC 2.4.2.7): SFBM_RS04470 (WP_005806105.1, 172 aa)
- HptA, Hypoxanthine-guanine phosphoribosyltransferase (COG0634; EC 2.4.2.8): SFBM_RS07365 (WP_005805091.1, 179 aa)
Not found in this genome: XapA (COG0005), Hpt1 (COG2236)
